A KEGG organism pathway
Organism: Rhipicephalus sanguineus (brown dog tick) (Eukaryotes > Animals > other Arthropods > Chelicerates)
Projected from a reference pathway through KEGG orthologs, so not all of it need apply to this organism.

Reaction sequence 1 (genes listed for only part of it)
Step 1: (6Z,9Z,12Z,15Z,18Z,21Z)-Tetracosahexaenoyl-CoA => (2E,6Z,9Z,12Z,15Z,18Z,21Z)-Tetracosaheptaenoyl-CoA. (6Z,9Z,12Z,15Z,18Z,21Z)-Tetracosahexaenoyl-CoA + Oxygen <=> (2E,6Z,9Z,12Z,15Z,18Z,21Z)-Tetracosaheptaenoyl-CoA + Hydrogen peroxide (R07934, EC 1.3.3.6). Catalysed by acyl-CoA oxidase: 119389701, 119396736.
Step 2: (2E,6Z,9Z,12Z,15Z,18Z,21Z)-Tetracosaheptaenoyl-CoA => (3R,6Z,9Z,12Z,15Z,18Z,21Z)-3-Hydroxytetracosahexaenoyl-CoA. Reaction R07935. No gene is listed for this step.
Step 3: (3R,6Z,9Z,12Z,15Z,18Z,21Z)-3-Hydroxytetracosahexaenoyl-CoA => (6Z,9Z,12Z,15Z,18Z,21Z)-3-Oxotetracosahexaenoyl-CoA. Reaction R07936. No gene is listed for this step.
Step 4: (6Z,9Z,12Z,15Z,18Z,21Z)-3-Oxotetracosahexaenoyl-CoA => (4Z,7Z,10Z,13Z,16Z,19Z)-Docosahexaenoyl-CoA. (4Z,7Z,10Z,13Z,16Z,19Z)-Docosahexaenoyl-CoA + Acetyl-CoA <=> CoA + (6Z,9Z,12Z,15Z,18Z,21Z)-3-Oxotetracosahexaenoyl-CoA (R07937, EC 2.3.1.176). Catalysed by sterol carrier protein 2: 119401759.
Step 5: New starting compound: (6Z,9Z,12Z,15Z,18Z)-Tetracosapentaenoyl-CoA => (2E,6Z,9Z,12Z,15Z,18Z)-Tetracosahexaenoyl-CoA. (6Z,9Z,12Z,15Z,18Z)-Tetracosapentaenoyl-CoA + Oxygen <=> (2E,6Z,9Z,12Z,15Z,18Z)-Tetracosahexaenoyl-CoA + Hydrogen peroxide (R07950, EC 1.3.3.6). Catalysed by acyl-CoA oxidase: 119389701, 119396736.
Step 6: (2E,6Z,9Z,12Z,15Z,18Z)-Tetracosahexaenoyl-CoA => (3R,6Z,9Z,12Z,15Z,18Z)-3-Hydroxytetracosapentaenoyl-CoA. Reaction R07951. No gene is listed for this step.
Step 7: (3R,6Z,9Z,12Z,15Z,18Z)-3-Hydroxytetracosapentaenoyl-CoA => (6Z,9Z,12Z,15Z,18Z)-3-Oxotetracosapentaenoyl-CoA. Reaction R07952. No gene is listed for this step.
Step 8: (6Z,9Z,12Z,15Z,18Z)-3-Oxotetracosapentaenoyl-CoA => (4Z,7Z,10Z,13Z,16Z)-Docosapentaenoyl-CoA. (4Z,7Z,10Z,13Z,16Z)-Docosapentaenoyl-CoA + Acetyl-CoA <=> CoA + (6Z,9Z,12Z,15Z,18Z)-3-Oxotetracosapentaenoyl-CoA (R07953, EC 2.3.1.176). Catalysed by sterol carrier protein 2: 119401759.

Further reactions
Palmitoyl-CoA => 3-Oxostearoyl-CoA + CO2 + CoA. Malonyl-CoA + Palmitoyl-CoA <=> 3-Oxostearoyl-CoA + CoA + CO2 (R07758, EC 2.3.1.199). Catalysed by elongation of very long chain fatty acids protein 6: Baldspot (119401340).
3-Oxostearoyl-CoA + NADPH + H+ => NADP+ + 3-Hydroxyoctadecanoyl-CoA. 3-Oxostearoyl-CoA + NADPH + H+ <=> 3-Hydroxyoctadecanoyl-CoA + NADP+ (R07759, EC 1.1.1.330). Catalysed by 17beta-estradiol 17-dehydrogenase / very-long-chain 3-oxoacyl-CoA reductase: 119402257.
3-Hydroxyoctadecanoyl-CoA => (2E)-Octadecenoyl-CoA. 3-Hydroxyoctadecanoyl-CoA <=> (2E)-Octadecenoyl-CoA + H2O (R07760, EC 4.2.1.134). Catalysed by very-long-chain (3R)-3-hydroxyacyl-CoA dehydratase: 119387306, 119387433, Hacd1 (119404666).
NADPH + H+ + (2E)-Octadecenoyl-CoA => Stearoyl-CoA. (2E)-Octadecenoyl-CoA + NADPH + H+ <=> Stearoyl-CoA + NADP+ (R07761, EC 1.3.1.93). Catalysed by very-long-chain enoyl-CoA reductase: Sc2 (119405195).
Stearoyl-CoA => Oleoyl-CoA. Stearoyl-CoA + 2 Ferrocytochrome b5 + Oxygen + 2 H+ <=> Oleoyl-CoA + 2 Ferricytochrome b5 + 2 H2O (R02222, EC 1.14.19.1). Catalysed by stearoyl-CoA desaturase (Delta-9 desaturase): 119394559, 119394588, 119394602, 119394634, 119404897, 119404913.
Palmitoyl-CoA => Palmitoleoyl-CoA. Palmitoyl-CoA + 2 Ferrocytochrome b5 + Oxygen + 2 H+ <=> Palmitoleoyl-CoA + 2 Ferricytochrome b5 + 2 H2O (R12173, EC 1.14.19.1). Catalysed by stearoyl-CoA desaturase (Delta-9 desaturase): 119394559, 119394588, 119394602, 119394634, 119404897, 119404913.

Other genes on the map
119407254: elongation of very long chain fatty acids protein AAEL008004 [K10205; EC 2.3.1.199]
119373752: elongation of very long chain fatty acids protein AAEL008004 [K10249; EC 2.3.1.199]
119381210: elongation of very long chain fatty acids protein AAEL008004 [K10249; EC 2.3.1.199]
119381621: elongation of very long chain fatty acids protein 4 [K10249; EC 2.3.1.199]
119381685: elongation of very long chain fatty acids protein AAEL008004 [K10249; EC 2.3.1.199]
119383056: elongation of very long chain fatty acids protein AAEL008004 [K10249; EC 2.3.1.199]
119383057: elongation of very long chain fatty acids protein AAEL008004 [K10249; EC 2.3.1.199]
119383058: elongation of very long chain fatty acids protein AAEL008004 [K10249; EC 2.3.1.199]
119383059: elongation of very long chain fatty acids protein AAEL008004 [K10249; EC 2.3.1.199]
119383104: elongation of very long chain fatty acids protein AAEL008004 [K10249; EC 2.3.1.199]
119383105: elongation of very long chain fatty acids protein 4 [K10249; EC 2.3.1.199]
119383206: elongation of very long chain fatty acids protein AAEL008004 [K10249; EC 2.3.1.199]
119383212: elongation of very long chain fatty acids protein 4 [K10249; EC 2.3.1.199]
119383213: elongation of very long chain fatty acids protein 4 [K10249; EC 2.3.1.199]
119383214: elongation of very long chain fatty acids protein AAEL008004 [K10249; EC 2.3.1.199]
119383286: elongation of very long chain fatty acids protein 4 [K10249; EC 2.3.1.199]
119383316: elongation of very long chain fatty acids protein AAEL008004 [K10249; EC 2.3.1.199]
119383320: elongation of very long chain fatty acids protein AAEL008004 [K10249; EC 2.3.1.199]
119383321: elongation of very long chain fatty acids protein AAEL008004 [K10249; EC 2.3.1.199]
119383324: elongation of very long chain fatty acids protein 7 [K10249; EC 2.3.1.199]
119383325: elongation of very long chain fatty acids protein AAEL008004 [K10249; EC 2.3.1.199]
119383326: elongation of very long chain fatty acids protein isoform X1 [K10249; EC 2.3.1.199]
119383327: elongation of very long chain fatty acids protein AAEL008004 [K10249; EC 2.3.1.199]
119383328: elongation of very long chain fatty acids protein AAEL008004 [K10249; EC 2.3.1.199]
119383332: elongation of very long chain fatty acids protein AAEL008004 [K10249; EC 2.3.1.199]
119384176: elongation of very long chain fatty acids protein AAEL008004 [K10249; EC 2.3.1.199]
119396227: elongation of very long chain fatty acids protein 4 [K10249; EC 2.3.1.199]
119396230: elongation of very long chain fatty acids protein AAEL008004 [K10249; EC 2.3.1.199]
119396252: elongation of very long chain fatty acids protein 4 [K10249; EC 2.3.1.199]
119396883: elongation of very long chain fatty acids protein AAEL008004 [K10249; EC 2.3.1.199]
119396884: elongation of very long chain fatty acids protein AAEL008004 [K10249; EC 2.3.1.199]
119396885: elongation of very long chain fatty acids protein AAEL008004 [K10249; EC 2.3.1.199]
119397348: elongation of very long chain fatty acids protein AAEL008004 [K10249; EC 2.3.1.199]
119397487: elongation of very long chain fatty acids protein AAEL008004 [K10249; EC 2.3.1.199]
119397491: elongation of very long chain fatty acids protein AAEL008004 [K10249; EC 2.3.1.199]
119397493: elongation of very long chain fatty acids protein 4 [K10249; EC 2.3.1.199]
119397916: elongation of very long chain fatty acids protein AAEL008004 [K10249; EC 2.3.1.199]
119382149: elongation of very long chain fatty acids protein AAEL008004 [K10244; EC 2.3.1.199]
119396254: elongation of very long chain fatty acids protein 5 [K10244; EC 2.3.1.199]
119376943: elongation of very long chain fatty acids protein 7 [K10250; EC 2.3.1.199]
119376944: elongation of very long chain fatty acids protein AAEL008004 [K10250; EC 2.3.1.199]
119377631: elongation of very long chain fatty acids protein 7 [K10250; EC 2.3.1.199]
119378094: elongation of very long chain fatty acids protein 7-like [K10250; EC 2.3.1.199]
119381216: elongation of very long chain fatty acids protein 7 [K10250; EC 2.3.1.199]
119381217: elongation of very long chain fatty acids protein 7 [K10250; EC 2.3.1.199]
119381226: elongation of very long chain fatty acids protein 7 [K10250; EC 2.3.1.199]
119381227: elongation of very long chain fatty acids protein AAEL008004 [K10250; EC 2.3.1.199]
119381463: elongation of very long chain fatty acids protein AAEL008004 [K10250; EC 2.3.1.199]
119381464: elongation of very long chain fatty acids protein 7 [K10250; EC 2.3.1.199]
119381620: elongation of very long chain fatty acids protein AAEL008004 [K10250; EC 2.3.1.199]
119382184: elongation of very long chain fatty acids protein AAEL008004 [K10250; EC 2.3.1.199]
119382186: elongation of very long chain fatty acids protein AAEL008004 isoform X1 [K10250; EC 2.3.1.199]
119382319: elongation of very long chain fatty acids protein 7-like [K10250; EC 2.3.1.199]
119383208: elongation of very long chain fatty acids protein AAEL008004 [K10250; EC 2.3.1.199]
119383317: elongation of very long chain fatty acids protein AAEL008004 [K10250; EC 2.3.1.199]
119383349: elongation of very long chain fatty acids protein AAEL008004 [K10250; EC 2.3.1.199]
119383432: elongation of very long chain fatty acids protein 7 isoform X1 [K10250; EC 2.3.1.199]
119396250: elongation of very long chain fatty acids protein AAEL008004 [K10250; EC 2.3.1.199]
119397969: elongation of very long chain fatty acids protein AAEL008004 [K10250; EC 2.3.1.199]
119404855: elongation of very long chain fatty acids protein AAEL008004 [K10250; EC 2.3.1.199]

This pathway is Biosynthesis of unsaturated fatty acids - Rhipicephalus sanguineus (brown dog tick).
KEGG pathway rsan01040
Class: Metabolism > Lipid metabolism

Modules complete in this genome
Fatty acid elongation in endoplasmic reticulum (M00415)
